A KEGG organism pathway
Organism: Gracilinema caldarium (Prokaryotes > Bacteria > Spirochaetota > Gracilinema)
The steps and any description are KEGG's general ones. This genome's genes are matched to them by orthology.

Interactions and regulation (reference wiring, genes placed by orthology):
  Spica_1318 [iscS] activates Spica_1317 [thiI].

Genes:
  Spica_1040: tRNA-specific 2-thiouridylase mnmA [K00566; EC 2.8.1.13]
  Spica_1317: tRNA sulfurtransferase [K03151; EC 2.8.1.4]
  Spica_1318: Cysteine desulfurase [K04487; EC 2.8.1.7]

Name of this pathway: Sulfur relay system - Gracilinema caldarium
KEGG pathway scd04122
Class: Genetic Information Processing > Folding, sorting and degradation

Ubiquitin and ubiquitin-like proteins (Ubls) are signalling messengers that control many cellular functions, such as cell proliferation, apoptosis, and DNA repair. It is suggested that Ub-protein modification evolved from prokaryotic sulfurtransfer systems. Molybdenum cofactor (Moco) and thiamin are sulfur-containing cofactors whose biosynthesis includes a key sulfur transfer step that uses unique sulfur carrier proteins, MoaD and ThiS. Ubiquitin, MoaD, and ThiS are all structurally related proteins whose C-termini are activated through adenylation by homologous E1-like enzymes. s2T biosynthesis may share similar chemistry with Moco and thiamin synthesis. In Saccharomyces cerevisiae, Urm1 and Uba4 function as part of a ubl protein conjugation system, though they have sequence homology to bacterial sulfur-transfer enzymes and the ability to function in sulfur transfer.
